Mannheimia sp. 16CN0041
=======================

Carbohydrate-active enzymes of this genome, by CAZy family (locus or protein name [GenBank protein]).
Taxonomy ID: 2744472
Lineage: cellular organisms; Bacteria; Pseudomonadati; Pseudomonadota; Gammaproteobacteria; Pasteurellales; Pasteurellaceae; Mannheimia; unclassified Mannheimia
Glycoside Hydrolases (GH) in 16 proteins; GlycosylTransferases (GT) in 25 proteins; Carbohydrate Esterases (CE) in 2 proteins; Carbohydrate-Binding Modules (CBM) in 3 proteins

GH3
  HV561_09920 (NagZ) [QLB45021.1]
GH23
  HV561_10570 [QLB45137.1]
  HV561_04025 (MltC) [QLB43983.1]
  HV561_00295 (MltF) [QLB43321.1]
GH24
  HV561_06390 [QLB44401.1]
  HV561_06765 [QLB44463.1]
  HV561_08165 [QLB44718.1]
  HV561_08705 [QLB44812.1]
GH29
  HV561_04135 [QLB44003.1]
GH32
  HV561_00555 [QLB43369.1]
GH77
  HV561_05420 (MalQ) [QLB44225.1]
GH102
  HV561_09375 (MltA) [QLB44924.1]
GH103
  HV561_10535 [QLB45131.1]
GH108
  HV561_01595 [QLB43556.1]
  HV561_06985 [QLB44502.1]
GHnc
  HV561_02260 (MltG) [QLB43682.1]
GT2
  HV561_09420 [QLB44931.1]
  HV561_10750 [QLB45166.1]
  HV561_10745 [QLB45165.1]
GT4
  HV561_10140 [QLB45062.1]
  HV561_10135 [QLB45061.1]
GT9
  HV561_10120 [QLB45058.1]
  HV561_09415 [QLB44930.1]
  HV561_10885 [QLB45192.1]
  HV561_01815 (WaaF) [QLB43598.1]
  HV561_01810 (RfaC) [QLB43597.1]
GT19
  HV561_02415 (LpxB) [QLB43707.1]
GT25
  HV561_10130 [QLB45060.1]
  HV561_10760 [QLB45168.1]
GT28
  HV561_01150 (MurG) [QLB43471.1]
GT30
  HV561_05555 (WaaA) [QLB44251.1]
GT32
  HV561_02800 [QLB43772.1]
GT35
  HV561_05425 (MalP) [QLB44226.1]
GT51
  HV561_08965 (MtgA) [QLB44853.1]
  HV561_02195 (MrcB) [QLB43672.1]
  HV561_05185 [QLB44178.1]
GT52
  HV561_10765 [QLB45169.1]
GT119
  HV561_01155 (FtsW) [QLB43472.1]
  HV561_03150 (RodA) [QLB43835.1]
GT121
  HV561_00505 [QLB43359.1]
GT129
  HV561_10755 [QLB45167.1]
CE9
  HV561_01000 (NagA) [QLB43449.1]
CE11
  HV561_01120 (LpxC) [QLB43466.1]
CBM50
  HV561_01250 (LysM) [QLB43491.1]
  HV561_01895 [QLB43614.1]
  HV561_01905 [QLB43616.1]